Organism: Tessaracoccus defluvii. Proteins placed by automatic annotation (unreviewed entries).

Sub-pathway: L-valine from pyruvate
Step 1 of 4: acetolactate synthase (EC 2.2.1.6). Genes: ilvN (H9L22_07015, A0A7H0H934), H9L22_07020 (A0A7H0H935)
  2 pyruvate + H(+) = (2S)-2-acetolactate + CO2 [RHEA:25249]
Step 2 of 4: ketol-acid reductoisomerase (NADP(+)) (EC 1.1.1.86); ketol-acid reductoisomerase [NAD(P)(+)] (EC 1.1.1.383). Genes: ilvC (H9L22_07010, A0A7H0H933)
  (2R)-2,3-dihydroxy-3-methylbutanoate + NADP(+) = (2S)-2-acetolactate + NADPH + H(+) [RHEA:22068]
  (2R,3R)-2,3-dihydroxy-3-methylpentanoate + NADP(+) = (S)-2-ethyl-2-hydroxy-3-oxobutanoate + NADPH + H(+) [RHEA:13493]
Step 4 of 4: branched-chain-amino-acid transaminase (EC 2.6.1.42). Genes: H9L22_09035 (A0A7H0H9Y6)
  L-valine + 2-oxoglutarate = 3-methyl-2-oxobutanoate + L-glutamate [RHEA:24813]
  L-isoleucine + 2-oxoglutarate = (S)-3-methyl-2-oxopentanoate + L-glutamate [RHEA:24801]
  L-leucine + 2-oxoglutarate = 4-methyl-2-oxopentanoate + L-glutamate [RHEA:18321]

Pathway: L-valine biosynthesis (amino-acid biosynthesis) in Tessaracoccus defluvii.
